Thioflavicoccus mobilis 8321

Carbohydrate-active enzymes of this genome, by CAZy family (locus or protein name [GenBank protein]).
Taxonomy ID: 765912
Lineage: cellular organisms; Bacteria; Pseudomonadati; Pseudomonadota; Gammaproteobacteria; Chromatiales; Chromatiaceae; Thioflavicoccus; Thioflavicoccus mobilis
Glycoside Hydrolases (GH) in 32 proteins; GlycosylTransferases (GT) in 48 proteins; Polysaccharide Lyases (PL) in 1 proteins; Carbohydrate Esterases (CE) in 2 proteins; Carbohydrate-Binding Modules (CBM) in 8 proteins

GH3 (1): Thimo_2072 [AGA90825.1]
GH13 (3): Thimo_2700 [AGA91411.1]; Thimo_2212 [AGA90959.1]; Thimo_3438 [AGA92103.1]
GH19 (2): Thimo_0066 (fragment) [AGA88942.1]; Thimo_0373 [AGA89238.1]
GH23 (7): Thimo_1263 [AGA90060.1]; Thimo_1951 [AGA90716.1]; Thimo_3085 [AGA91771.1]; Thimo_3750 [AGA92402.1]; Thimo_0654 (probable fragment) [AGA89494.1]; Thimo_1974 (probable fragment) [AGA90739.1]; Thimo_2695 [AGA91406.1]
GH23+CBM50 (1): Thimo_0535 [AGA89387.1]
GH31 (1): Thimo_1811 [AGA90581.1]
GH57 (1): Thimo_2912 [AGA91608.1]
GH73 (1): Thimo_3494 [AGA92157.1]
GH77 (1): Thimo_3317 [AGA91989.1]
GH103 (2): Thimo_1043 [AGA89848.1]; Thimo_2779 [AGA91487.1]
GH104 (1): Thimo_0895 [AGA89726.1]
GH171 (1): Thimo_1856 [AGA90624.1]
GHnc (3): Thimo_0627 [AGA89468.1]; Thimo_2013 [AGA90774.1]; Thimo_2376 [AGA91112.1]
GT1 (3): Thimo_1439 [AGA90229.1]; Thimo_3469 [AGA92132.1]; Thimo_3059 (fragment) [AGA91747.1]
GT2 (8): Thimo_0015 [AGA88892.1]; Thimo_0127 [AGA89002.1]; Thimo_0332 [AGA89202.1]; Thimo_3069 [AGA91755.1]; Thimo_3071 [AGA91757.1]; Thimo_3487 [AGA92150.1]; Thimo_0859 [AGA89695.1]; Thimo_1006 [AGA89827.1]
GT4 (20): Thimo_1142 [AGA89944.1]; Thimo_1945 [AGA90710.1]; Thimo_0017 [AGA88894.1]; Thimo_0019 [AGA88896.1]; Thimo_1003 [AGA89824.1]; Thimo_1027 [AGA89839.1]; Thimo_1348 [AGA90142.1]; Thimo_1414 [AGA90208.1]; Thimo_1415 [AGA90209.1]; Thimo_1416 [AGA90210.1]; Thimo_1417 [AGA90211.1]; Thimo_1458 [AGA90248.1]; Thimo_1516 [AGA90301.1]; Thimo_1939 [AGA90704.1]; Thimo_1976 [AGA90741.1]; Thimo_3070 [AGA91756.1]; Thimo_3074 [AGA91760.1]; Thimo_1004 [AGA89825.1]; Thimo_1419 [AGA90212.1]; Thimo_1448 [AGA90238.1]
GT5 (2): Thimo_3437 [AGA92102.1]; Thimo_3515 [AGA92177.1]
GT9 (1): Thimo_1944 [AGA90709.1]
GT19 (1): Thimo_0732 [AGA89571.1]
GT28 (1): Thimo_3111 [AGA91795.1]
GT30 (1): Thimo_1946 [AGA90711.1]
GT35 (2): Thimo_0103 [AGA88978.1]; Thimo_1916 [AGA90681.1]
GT51 (4): Thimo_2101 [AGA90853.1]; Thimo_2907 [AGA91603.1]; Thimo_3173 [AGA91853.1]; Thimo_1604 [AGA90383.1]
GT83 (1): Thimo_0856 [AGA89692.1]
GT84+GH189+GH94 (1): Thimo_2488 [AGA91217.1]
GT119 (2): Thimo_3112 [AGA91796.1]; Thimo_2780 [AGA91488.1]
GTnc (1): Thimo_0020 [AGA88897.1]
PL12 (1): Thimo_1018 [AGA89834.1]
CE4 (1): Thimo_2421 [AGA91157.1]
CE11 (1): Thimo_3104 [AGA91788.1]
CBM48+GH13 (5): Thimo_0920 [AGA89750.1]; Thimo_1103 [AGA89907.1]; Thimo_1722 [AGA90497.1]; Thimo_2343 [AGA91082.1]; Thimo_3319 [AGA91991.1]
CBM50 (2): Thimo_1248 [AGA90045.1]; Thimo_1692 [AGA90469.1]